Organism: Rhagologus leucostigma. Proteins placed by automatic annotation (unreviewed entries).

Sub-pathway: (S)-3-hydroxy-3-methylglutaryl-CoA from 3-isovaleryl-CoA
Step 1 of 3: isovaleryl-CoA dehydrogenase (EC 1.3.8.4); short-chain acyl-CoA dehydrogenase (EC 1.3.8.1). Genes: Ivd (RHALEU_R09676, A0A7K8CI73)
  3-methylbutanoyl-CoA + oxidized [electron-transfer flavoprotein] + H(+) = 3-methylbut-2-enoyl-CoA + reduced [electron-transfer flavoprotein] [RHEA:12276]
  hexanoyl-CoA + oxidized [electron-transfer flavoprotein] + H(+) = (2E)-hexenoyl-CoA + reduced [electron-transfer flavoprotein] [RHEA:43464]
  pentanoyl-CoA + oxidized [electron-transfer flavoprotein] + H(+) = (2E)-pentenoyl-CoA + reduced [electron-transfer flavoprotein] [RHEA:43456]
  butanoyl-CoA + oxidized [electron-transfer flavoprotein] + H(+) = (2E)-butenoyl-CoA + reduced [electron-transfer flavoprotein] [RHEA:24004]
Step 2 of 3: methylcrotonoyl-CoA carboxylase (EC 6.4.1.4). Genes: Mccc2 (RHALEU_R01946, A0A7K8C011), RHALEU_R07382 (A0A7K8C6Y3)
  3-methylbut-2-enoyl-CoA + hydrogencarbonate + ATP = 3-methyl-(2E)-glutaconyl-CoA + ADP + phosphate + H(+) [RHEA:13589]

Pathway: L-leucine degradation (amino-acid degradation) in Rhagologus leucostigma.
